IL22RA2
Organism: Gallus gallus

Ligands in cell-cell communication lists:
IL22: listed by ConnectomeDB2025; inferred from the human pair; PMID 11481447